Alanine, aspartate and glutamate metabolism - Natranaeroarchaeum sulfidigenes
KEGG pathway hara00250
Organism: Natranaeroarchaeum sulfidigenes (Prokaryotes > Archaea > Methanobacteriota > Natranaeroarchaeum)
Genes are placed on KEGG's reference pathway by orthology. The organism may not use every step.
Class: Metabolism > Amino acid metabolism

## GABA (gamma-Aminobutyrate) shunt (module M00027, partly present)
1) L-Glutamate => 4-Aminobutanoate. Reaction R00261. No gene is listed for this step.
2) 4-Aminobutanoate <=> Succinate semialdehyde. 4-Aminobutanoate + 2-Oxoglutarate <=> Succinate semialdehyde + L-Glutamate (R01648, EC 2.6.1.19). Catalysed by 4-aminobutyrate aminotransferase: gabT (AArcS_0518).
3) Succinate semialdehyde => Succinate. Succinate semialdehyde + NAD+ + H2O <=> Succinate + NADH + H+ (R00713, EC 1.2.1.16). Catalysed by succinate-semialdehyde dehydrogenase / glutarate-semialdehyde dehydrogenase: putA (AArcS_0345). Alternatively: Succinate semialdehyde + NADP+ + H2O <=> Succinate + NADPH + H+ (R00714, EC 1.2.1.16, 1.2.1.79). Catalysed by succinate-semialdehyde dehydrogenase / glutarate-semialdehyde dehydrogenase: putA.

## Further reactions
* L-Glutamate <=> Ammonia + 2-Oxoglutarate. L-Glutamate + NAD+ + H2O <=> 2-Oxoglutarate + Ammonia + NADH + H+ (R00243, EC 1.4.1.3). Catalysed by glutamate dehydrogenase (NAD(P)+): gdhA (AArcS_1535), gdhA2 (AArcS_2018).
* L-Glutamate <=> Ammonia + 2-Oxoglutarate. L-Glutamate + NADP+ + H2O <=> 2-Oxoglutarate + Ammonia + NADPH + H+ (R00248, EC 1.4.1.3). Catalysed by glutamate dehydrogenase (NAD(P)+): gdhA, gdhA2.
* L-Glutamate => L-Glutamine. ATP + L-Glutamate + Ammonia <=> ADP + Orthophosphate + L-Glutamine (R00253, EC 6.3.1.2). Catalysed by glutamine synthetase: glnA (AArcS_2911).
* L-Glutamine => Ammonia + L-Glutamate. L-Glutamine + H2O <=> L-Glutamate + Ammonia (R00256, EC 3.5.1.2, 6.3.5.5). Catalysed by carbamoyl-phosphate synthase large subunit: carB (AArcS_2959); carbamoyl-phosphate synthase small subunit: carA (AArcS_2967); phosphoribosylformylglycinamidine synthase subunit PurQ / glutaminase: purL2 (AArcS_1181).
* L-Glutamine => Carbamoyl phosphate. 2 ATP + L-Glutamine + HCO3- + H2O <=> 2 ADP + Orthophosphate + L-Glutamate + Carbamoyl phosphate (R00575, EC 6.3.5.5). Catalysed by carbamoyl-phosphate synthase large subunit: carB; carbamoyl-phosphate synthase small subunit: carA.
* L-Glutamine => D-Glucosamine 6-phosphate. L-Glutamine + D-Fructose 6-phosphate <=> L-Glutamate + D-Glucosamine 6-phosphate (R00768, EC 2.6.1.16). Catalysed by glutamine---fructose-6-phosphate transaminase (isomerizing): glmS (AArcS_0440), glmS2 (AArcS_1819).
* L-Glutamine => 5-Phosphoribosylamine. 5-Phosphoribosylamine + Diphosphate + L-Glutamate <=> L-Glutamine + 5-Phospho-alpha-D-ribose 1-diphosphate + H2O (R01072, EC 2.4.2.14). Catalysed by amidophosphoribosyltransferase: purF (AArcS_1542).
* Pyruvate => L-Alanine. L-Alanine + NAD+ + H2O <=> Pyruvate + Ammonia + NADH + H+ (R00396, EC 1.4.1.1). Catalysed by alanine dehydrogenase: proC3 (AArcS_3099).
* L-Aspartate <=> Oxaloacetate. L-Aspartate + 2-Oxoglutarate <=> Oxaloacetate + L-Glutamate (R00355, EC 2.6.1.1). Catalysed by aspartate aminotransferase: AArcS_1929, AArcS_2243.
* L-Aspartate => Oxaloacetate. L-Aspartate + H2O + Oxygen <=> Oxaloacetate + Ammonia + Hydrogen peroxide (R00357, EC 1.4.3.16). Catalysed by L-aspartate oxidase: nadB (AArcS_2666).
* L-Asparagine => L-Aspartate. L-Asparagine + H2O <=> L-Aspartate + Ammonia (R00485, EC 3.5.1.1). Catalysed by L-asparaginase: ansB (AArcS_2002); L-asparaginase / beta-aspartyl-peptidase: iaaA (AArcS_2829).
* L-Aspartate <=> L-Asparagine. ATP + L-Aspartate + L-Glutamine + H2O <=> AMP + Diphosphate + L-Asparagine + L-Glutamate (R00578, EC 6.3.5.4). Catalysed by asparagine synthase (glutamine-hydrolysing): asnB (AArcS_0909).
* L-Aspartate => N6-(1,2-Dicarboxyethyl)-AMP. GTP + IMP + L-Aspartate <=> GDP + Orthophosphate + N6-(1,2-Dicarboxyethyl)-AMP (R01135, EC 6.3.4.4). Catalysed by adenylosuccinate synthase: purA (AArcS_0658).
* N6-(1,2-Dicarboxyethyl)-AMP => Fumarate. N6-(1,2-Dicarboxyethyl)-AMP <=> Fumarate + AMP (R01083, EC 4.3.2.2). Catalysed by adenylosuccinate lyase: purB (AArcS_2302).
* L-Aspartate => N-Carbamoyl-L-aspartate. Carbamoyl phosphate + L-Aspartate <=> Orthophosphate + N-Carbamoyl-L-aspartate (R01397, EC 2.1.3.2). Catalysed by aspartate carbamoyltransferase catalytic subunit: pyrB (AArcS_0979); aspartate carbamoyltransferase regulatory subunit: pyrI (AArcS_0978).
* L-Aspartate => N-(L-Arginino)succinate. ATP + L-Citrulline + L-Aspartate <=> AMP + Diphosphate + N-(L-Arginino)succinate (R01954, EC 6.3.4.5). Catalysed by argininosuccinate synthase: argG (AArcS_3058).
* N-(L-Arginino)succinate => Fumarate. N-(L-Arginino)succinate <=> Fumarate + L-Arginine (R01086, EC 4.3.2.1). Catalysed by argininosuccinate lyase: argH (AArcS_3059).
